Organism: Abditibacterium utsteinense. Proteins placed by automatic annotation (unreviewed entries).

Sub-pathway: sirohydrochlorin from precorrin-2
Step 1 of 1: precorrin-2 dehydrogenase (EC 1.3.1.76). Genes: B1R32_11145 (A0A2S8SRQ0)
  precorrin-2 + NAD(+) = sirohydrochlorin + NADH + 2 H(+) [RHEA:15613]

Pathway: siroheme biosynthesis (porphyrin-containing compound metabolism) in Abditibacterium utsteinense.
